EMBL GEMs Desulfohalobium retbaense DSM 5692: Histidine metabolism
Organism: Desulfohalobium retbaense DSM 5692
10 reactions and 11 genes.
The model file names no subsystems; reactions are grouped by the subsystem or pathway that their identifiers have in BiGG, VMH, KEGG or MetaCyc, so a group may be only a fragment of its pathway.

1. Phosphoribosylpyrophosphate synthetase (PRPPS), EC 2.7.6.1
   ATP + Alpha-D-Ribose 5-phosphate <-> AMP + H+ + 5-Phospho-alpha-D-ribose 1-diphosphate  (cytosol)
   Genes: WP_015751288.1

2. ATP phosphoribosyltransferase (ATPPRT), EC 2.4.2.17
   ATP + 5-Phospho-alpha-D-ribose 1-diphosphate -> Diphosphate + 1-(5-Phosphoribosyl)-ATP  (cytosol)
   Genes: WP_015752670.1

3. Phosphoribosyl-ATP pyrophosphatase (PRATPP), EC 3.6.1.31
   H2O + 1-(5-Phosphoribosyl)-ATP -> H+ + Diphosphate + 1-(5-Phosphoribosyl)-AMP  (cytosol)

4. Phosphoribosyl-AMP cyclohydrolase (PRAMPC), EC 3.5.4.19
   H2O + 1-(5-Phosphoribosyl)-AMP -> 1-(5-Phosphoribosyl)-5-[(5-phosphoribosylamino)methylideneamino]imidazole-4-carboxamide  (cytosol)
   Genes: WP_015752669.1

5. 1-(5-phosphoribosyl)-5-[(5-phosphoribosylamino)methylideneamino)imidazole-4-carboxamide isomerase (PRMICI), EC 5.3.1.16
   1-(5-Phosphoribosyl)-5-[(5-phosphoribosylamino)methylideneamino]imidazole-4-carboxamide <-> 5-[(5-phospho-1-deoxyribulos-1-ylamino)methylideneamino]-1-(5-phosphoribosyl)imidazole-4-carboxamide  (cytosol)
   Genes: WP_015751436.1

6. Imidazole-glycerol-3-phosphate synthase (IG3PS), EC 4.1.3.-
   L-Glutamine + 5-[(5-phospho-1-deoxyribulos-1-ylamino)methylideneamino]-1-(5-phosphoribosyl)imidazole-4-carboxamide -> 5-Amino-1-(5-Phospho-D-ribosyl)imidazole-4-carboxamide + D-erythro-1-(Imidazol-4-yl)glycerol 3-phosphate + L-Glutamate + H+  (cytosol)
   Genes: WP_015751523.1 or WP_015751524.1 or (WP_015751523.1 and WP_015751524.1)

7. Imidazoleglycerol-phosphate dehydratase (IGPDH), EC 4.2.1.19
   D-erythro-1-(Imidazol-4-yl)glycerol 3-phosphate -> H2O + 3-(Imidazol-4-yl)-2-oxopropyl phosphate  (cytosol)
   Genes: WP_015751434.1 or WP_041281910.1

8. Histidinol-phosphate transaminase (HSTPT), EC 2.6.1.9
   L-Glutamate + 3-(Imidazol-4-yl)-2-oxopropyl phosphate -> 2-Oxoglutarate + L-Histidinol phosphate  (cytosol)
   Genes: WP_015752622.1

9. Histidinol-phosphatase (HISTP), EC 3.1.3.15
   H2O + L-Histidinol phosphate -> L-Histidinol + Phosphate  (cytosol)
   Genes: WP_015751434.1 or WP_015751982.1 or WP_041281910.1

10. Histidinol dehydrogenase (HISTD), EC 1.1.1.23
   H2O + L-Histidinol + 2 NAD+ -> 3 H+ + L-Histidine + 2 NADH  (cytosol)
   Genes: WP_015751805.1

Genes: WP_015752670.1, WP_015751805.1, WP_015751434.1, WP_015751982.1, WP_041281910.1, WP_015752622.1, WP_015751523.1, WP_015751524.1, WP_015752669.1, WP_015751436.1, WP_015751288.1